Organism: Lotus japonicus
Source: PlantRegMap (part 2 of 4)
Method: promoter scan with the factor's binding motif, no further support

Genes with the motif in their promoter, continued:
Lj1g3v1385190, Lj1g3v3847170, Lj1g3v5062460, Lj0g3v0039319, Lj4g3v2728260, Lj6g3v1692380, Lj4g3v0153780, Lj1g3v0415110, Lj2g3v2414990, Lj2g3v0205840, Lj4g3v1329710, Lj0g3v0174639, Lj1g3v0606250, Lj5g3v0616160, Lj2g3v0915030, Lj3g3v3087220, Lj1g3v1525860, Lj6g3v1028720, Lj0g3v0203149, Lj0g3v0097299, Lj1g3v3902860, Lj3g3v1604060, Lj6g3v0647490, Lj0g3v0208719, Lj4g3v0450420,
Lj2g3v3373170, Lj4g3v2400850, Lj1g3v0318420, Lj3g3v1970080, Lj0g3v0003399, Lj1g3v4804230, Lj0g3v0198439, Lj3g3v1993810, Lj0g3v0149259, Lj5g3v0713370, Lj4g3v2023760, Lj0g3v0141089, Lj0g3v0223079, Lj1g3v4048430, Lj5g3v2013900, Lj2g3v3224250, Lj6g3v2130150, Lj0g3v0138839, Lj0g3v0175269, Lj5g3v1062550, Lj0g3v0007499, Lj5g3v1145170, Lj0g3v0240269, Lj4g3v0496490, Lj2g3v2572330,
Lj0g3v0146399, Lj1g3v4695490, Lj0g3v0111139, Lj4g3v0450680, Lj6g3v0390110, Lj0g3v0084999, Lj3g3v0708090, Lj6g3v1067110, Lj1g3v4763920, Lj0g3v0097709, Lj0g3v0087809, Lj2g3v0878890, Lj1g3v3964540, Lj5g3v0265860, Lj3g3v2735100, Lj0g3v0102239, Lj5g3v1262970, Lj0g3v0181289, Lj1g3v4528400, Lj0g3v0175279, Lj4g3v0877650, Lj4g3v0668320, Lj0g3v0204679, Lj4g3v0620110, Lj2g3v1349160,
Lj2g3v1241140, Lj6g3v0753250, Lj0g3v0257759, Lj0g3v0219939, Lj1g3v3891910, Lj1g3v2096000, Lj6g3v1211840, Lj4g3v1881500, Lj0g3v0196389, Lj3g3v2655630, Lj3g3v3639840, Lj6g3v1966420, Lj5g3v1427670, Lj3g3v0669130, Lj0g3v0017769, Lj1g3v1123930, Lj3g3v0719890, Lj5g3v0712320, Lj4g3v1440710, Lj1g3v1091160, Lj3g3v2388660, Lj0g3v0200869, Lj0g3v0077109, Lj1g3v0268540, Lj1g3v4565060,
Lj0g3v0060079, Lj4g3v2692350, Lj0g3v0046339, Lj1g3v0116480, Lj0g3v0244369, Lj5g3v0659890, Lj0g3v0221549, Lj0g3v0127199, Lj5g3v1796830, Lj2g3v1659260, Lj1g3v4093230, Lj0g3v0226219, Lj0g3v0057649, Lj0g3v0075029, Lj2g3v3319270, Lj3g3v2576610, Lj3g3v0966660, Lj3g3v3258380, Lj0g3v0156849, Lj4g3v2975820, Lj4g3v3114520, Lj3g3v0642480, Lj0g3v0188649, Lj4g3v0620180, Lj0g3v0234149,
Lj0g3v0187889, Lj2g3v1106410, Lj5g3v2183650, Lj0g3v0215209, Lj6g3v0920370, Lj0g3v0218729, Lj0g3v0003009, Lj2g3v0014790, Lj0g3v0095559, Lj6g3v0920140, Lj3g3v2722480, Lj1g3v4790890, Lj4g3v2730440, Lj0g3v0235989, Lj4g3v3113950, Lj2g3v0704890, Lj2g3v0437640, Lj1g3v3116590, Lj2g3v0523420, Lj1g3v3597130, Lj1g3v1548720, Lj0g3v0242639, Lj3g3v2027050, Lj0g3v0286199, Lj0g3v0134349,
Lj0g3v0026769, Lj0g3v0041089, Lj0g3v0156189, Lj3g3v0948650, Lj2g3v1902110, Lj0g3v0282709, Lj2g3v3337500, Lj0g3v0095379, Lj1g3v5034510, Lj1g3v3975520, Lj0g3v0174699, Lj0g3v0071869, Lj2g3v1729120, Lj0g3v0081429, Lj0g3v0012799, Lj3g3v3527320, Lj0g3v0131479, Lj5g3v0626620, Lj2g3v0632640, Lj0g3v0083309, Lj0g3v0088629, Lj1g3v4528600, Lj0g3v0079639, Lj6g3v0896440, Lj0g3v0032559,
Lj4g3v2325780, Lj4g3v0119590, Lj3g3v1591640, Lj3g3v1729170, Lj1g3v3631770, Lj3g3v3337630, Lj6g3v0927680, Lj1g3v4753110, Lj0g3v0020199, Lj0g3v0217979, Lj4g3v2882050, Lj0g3v0132919, Lj0g3v0072989, Lj5g3v0706670, Lj2g3v0286970, Lj0g3v0034019, Lj0g3v0119289, Lj5g3v1094990, Lj2g3v2522140, Lj0g3v0023269, Lj0g3v0173229, Lj6g3v0938270, Lj1g3v4830500, Lj0g3v0163439, Lj4g3v1345750,
Lj0g3v0224469, Lj1g3v2692700, Lj4g3v1097040, Lj0g3v0069039, Lj6g3v2274930, Lj4g3v2364200, Lj3g3v1297230, Lj0g3v0107339, Lj0g3v0257529, Lj1g3v0606370, Lj0g3v0128299, Lj5g3v1498060, Lj5g3v2182570, Lj5g3v1913940, Lj5g3v1014840, Lj3g3v1832040, Lj2g3v1647730, Lj1g3v2036340, Lj0g3v0012959, Lj0g3v0076419, Lj3g3v3261480, Lj2g3v2314950, Lj1g3v4538860, Lj3g3v2200270, Lj4g3v2603790,
Lj4g3v1647690, Lj2g3v0044810, Lj4g3v0654670, Lj2g3v1646590, Lj2g3v0360240, Lj5g3v0612020, Lj1g3v2584610, Lj1g3v4955230, Lj4g3v0879130, Lj0g3v0252349, Lj5g3v0921080, Lj0g3v0043179, Lj3g3v1204520, Lj0g3v0178949, Lj4g3v1288460, Lj4g3v0338520, Lj0g3v0254459, Lj0g3v0184639, Lj0g3v0212609, Lj0g3v0283919, Lj0g3v0077129, Lj1g3v2110440, Lj0g3v0022559, Lj1g3v0112850, Lj4g3v0445420,
Lj5g3v1201270, Lj0g3v0276499, Lj4g3v2295560, Lj1g3v2994560, Lj0g3v0093219, Lj0g3v0199449, Lj1g3v0050950, Lj2g3v3109550, Lj0g3v0285729, Lj1g3v2582350, Lj0g3v0176059, Lj3g3v1130080, Lj2g3v1468380, Lj3g3v2744040, Lj3g3v1422940, Lj0g3v0275089, Lj3g3v1101700, Lj5g3v1402640, Lj1g3v2581000, Lj0g3v0037069, Lj5g3v2027250, Lj3g3v2888240, Lj0g3v0094719, Lj2g3v1757220, Lj1g3v2315440,
Lj0g3v0279389, Lj0g3v0098009, Lj3g3v2318140, Lj2g3v0077550, Lj1g3v1526310, Lj6g3v1443360, Lj0g3v0277159, Lj1g3v2313020, Lj2g3v0621780, Lj2g3v0637020, Lj5g3v0963120, Lj4g3v0484360, Lj2g3v3318840, Lj0g3v0122709, Lj5g3v0975930, Lj0g3v0258029, Lj0g3v0083439, Lj5g3v1427710, Lj0g3v0257099, Lj0g3v0140909, Lj0g3v0278899, Lj4g3v0575360, Lj0g3v0032269, Lj5g3v0434860, Lj6g3v1995700,
Lj2g3v0911820, Lj5g3v0526320, Lj0g3v0091079, Lj2g3v2586520, Lj1g3v1300570, Lj1g3v0130050, Lj5g3v1913730, Lj6g3v0003440, Lj0g3v0019369, Lj0g3v0075919, Lj1g3v3834120, Lj0g3v0271559, Lj1g3v1222430, Lj2g3v1415010, Lj0g3v0095179, Lj5g3v0941890, Lj1g3v3751710, Lj0g3v0105499, Lj2g3v3341860, Lj1g3v2926310, Lj2g3v2279580, Lj0g3v0286379, Lj3g3v0421680, Lj0g3v0266159, Lj1g3v3835520,
Lj0g3v0188129, Lj0g3v0098129, Lj0g3v0063989, Lj2g3v1574160, Lj3g3v2576840, Lj0g3v0143519, Lj1g3v4657810, Lj2g3v0436630, Lj2g3v0621340, Lj1g3v0705220, Lj4g3v2118280, Lj0g3v0081009, Lj0g3v0069649, Lj0g3v0081749, Lj0g3v0163269, Lj5g3v1602050, Lj2g3v2380100, Lj3g3v2861380, Lj0g3v0010329, Lj2g3v2314980, Lj0g3v0061639, Lj4g3v2434980, Lj0g3v0195249, Lj0g3v0055459, Lj1g3v2581030,
Lj4g3v0340710, Lj2g3v3341840, Lj3g3v1541390, Lj0g3v0094799, Lj5g3v0962290, Lj4g3v1223660, Lj5g3v1697700, Lj2g3v2084400, Lj4g3v3014480, Lj0g3v0031899, Lj0g3v0049419, Lj5g3v0471380, Lj5g3v1014970, Lj0g3v0054519, Lj0g3v0186899, Lj3g3v0462000, Lj2g3v2843400, Lj0g3v0145589, Lj0g3v0151769, Lj0g3v0106689, Lj0g3v0139189, Lj3g3v1393770, Lj6g3v1812050, Lj3g3v3085480, Lj0g3v0077589,
Lj5g3v1498070, Lj5g3v0290640, Lj4g3v1303740, Lj3g3v1983400, Lj0g3v0098659, Lj3g3v0966720, Lj0g3v0102889, Lj1g3v2143350, Lj0g3v0109349, Lj5g3v0875390, Lj1g3v1091280, Lj0g3v0097889, Lj0g3v0144389, Lj1g3v4729010, Lj3g3v0950070, Lj5g3v0855710, Lj1g3v3580700, Lj4g3v0423030, Lj6g3v2171770, Lj2g3v3054240, Lj1g3v5060740, Lj3g3v1293360, Lj1g3v2251590, Lj0g3v0177609, Lj4g3v2121690,
Lj3g3v0807690, Lj0g3v0272639, Lj0g3v0163089, Lj4g3v2215200, Lj0g3v0179279, Lj3g3v2723740, Lj3g3v3006140, Lj3g3v0755720, Lj0g3v0159389, Lj6g3v2218190, Lj0g3v0199979, Lj1g3v2124880, Lj3g3v0488280, Lj3g3v1983510, Lj1g3v0112730, Lj2g3v0911650, Lj3g3v1906470, Lj0g3v0036639, Lj1g3v4763780, Lj0g3v0060679, Lj1g3v0449050, Lj4g3v0484910, Lj2g3v2855960, Lj0g3v0009479, Lj2g3v3318790,
Lj4g3v0769750, Lj2g3v1985020, Lj3g3v0478070, Lj2g3v1984560, Lj0g3v0150329, Lj3g3v1294590, Lj3g3v0290490, Lj0g3v0202959, Lj3g3v0030690, Lj1g3v3948100, Lj0g3v0193639, Lj0g3v0063949, Lj3g3v0339180, Lj1g3v2580610, Lj5g3v0186640, Lj0g3v0222429, Lj5g3v0539790, Lj0g3v0250129, Lj4g3v2176090, Lj1g3v4420040, Lj0g3v0234729, Lj2g3v2014150, Lj3g3v0965950, Lj0g3v0091149, Lj3g3v1297300,
Lj4g3v3014690, Lj4g3v0867530, Lj1g3v5034930, Lj4g3v1333360, Lj0g3v0068379, Lj1g3v4804040, Lj0g3v0175679, Lj1g3v2096040, Lj4g3v0037560, Lj4g3v1062130, Lj0g3v0157609, Lj3g3v1789030, Lj0g3v0032989, Lj2g3v0855270, Lj4g3v0047620, Lj1g3v4713060, Lj1g3v0593710, Lj0g3v0268779, Lj2g3v2507900, Lj0g3v0056949, Lj1g3v1380880, Lj0g3v0274969, Lj3g3v1774050, Lj1g3v0841550, Lj2g3v0621720,
Lj6g3v0870200, Lj6g3v1089020, Lj4g3v0879120, Lj0g3v0000289, Lj3g3v0424070, Lj0g3v0177149, Lj3g3v3236680, Lj2g3v1643290, Lj1g3v1786160, Lj3g3v0300690, Lj1g3v4692770, Lj0g3v0130419, Lj4g3v1235940, Lj0g3v0269399, Lj1g3v4450420, Lj5g3v0817380, Lj6g3v0925660, Lj0g3v0207689, Lj3g3v1295830, Lj0g3v0195669, Lj2g3v0776950, Lj1g3v1768980, Lj1g3v0411300, Lj5g3v0085170, Lj0g3v0279879,
Lj4g3v2801600, Lj3g3v2691740, Lj0g3v0201329, Lj3g3v0662780, Lj0g3v0059439, Lj0g3v0160719, Lj1g3v3405550, Lj0g3v0160229, Lj0g3v0055059, Lj0g3v0249309, Lj0g3v0236199, Lj1g3v4104770, Lj0g3v0187259, Lj0g3v0038229, Lj0g3v0250829, Lj3g3v2848990, Lj0g3v0126799, Lj0g3v0120349, Lj0g3v0106839, Lj1g3v2253680, Lj2g3v0025860, Lj1g3v0049860, Lj0g3v0126899, Lj5g3v0626730, Lj4g3v0644100,
Lj4g3v0450650, Lj0g3v0239179, Lj2g3v1022260, Lj0g3v0048289, Lj0g3v0281589, Lj0g3v0176019, Lj2g3v0777390, Lj3g3v1876070, Lj3g3v3155150, Lj6g3v0024570, Lj3g3v2921050, Lj0g3v0174589, Lj0g3v0209469, Lj3g3v0424150, Lj6g3v1559340, Lj0g3v0111269, Lj4g3v2604240, Lj3g3v1959020, Lj4g3v0768600, Lj0g3v0045789, Lj0g3v0169789, Lj0g3v0085569, Lj1g3v3835860, Lj5g3v1354030, Lj0g3v0114529,
Lj5g3v1697530, Lj3g3v1760420, Lj0g3v0003619, Lj0g3v0239559, Lj0g3v0162829, Lj1g3v3891760, Lj0g3v0102279, Lj6g3v0776090, Lj0g3v0280609, Lj2g3v1020040, Lj4g3v0462740, Lj0g3v0134979, Lj0g3v0075599, Lj0g3v0072969, Lj0g3v0116419, Lj1g3v1169740, Lj5g3v0670030, Lj5g3v0508070, Lj1g3v2267240, Lj0g3v0170119, Lj2g3v0743230, Lj3g3v1113170, Lj3g3v1339080, Lj0g3v0124499, Lj0g3v0251299,
Lj6g3v2018670, Lj5g3v0483850, Lj5g3v0405020, Lj3g3v3476810, Lj4g3v1895880, Lj0g3v0158299, Lj5g3v1014910, Lj5g3v0197030, Lj5g3v0817590, Lj2g3v0915120, Lj1g3v2808000, Lj0g3v0166889, Lj0g3v0284199, Lj0g3v0023469, Lj0g3v0086609, Lj1g3v4288760, Lj3g3v1616160, Lj5g3v0975490, Lj4g3v0879200, Lj2g3v2511060, Lj3g3v0821430, Lj0g3v0260139, Lj0g3v0018429, Lj4g3v0587820, Lj0g3v0134489,
Lj4g3v0177640, Lj0g3v0039679, Lj2g3v0560040, Lj4g3v2754280, Lj4g3v1062280, Lj4g3v3113920, Lj4g3v0877630, Lj5g3v1208270, Lj3g3v0370480, Lj2g3v3151900, Lj0g3v0050509, Lj1g3v4692890, Lj0g3v0207849, Lj1g3v3904390, Lj0g3v0205109, Lj1g3v4752620, Lj0g3v0250379, Lj2g3v2759020, Lj4g3v2603640, Lj1g3v1364470, Lj6g3v1077310.2, Lj0g3v0208099, Lj1g3v2983460, Lj6g3v1904540, Lj6g3v0857940,
Lj4g3v0483960, Lj5g3v0878210, Lj3g3v2848760, Lj6g3v0227430, Lj0g3v0210999, Lj3g3v0966260, Lj1g3v3975920, Lj0g3v0041199, Lj1g3v4691720, Lj0g3v0034139, Lj0g3v0059779, Lj4g3v2192540, Lj0g3v0189849, Lj3g3v3363540, Lj0g3v0209819, Lj3g3v0938210, Lj0g3v0061389, Lj0g3v0037739, Lj0g3v0056489, Lj2g3v3163980, Lj0g3v0209869, Lj0g3v0162059, Lj0g3v0156519, Lj3g3v1048980, Lj0g3v0045339,
Lj4g3v0386220, Lj0g3v0217189, Lj0g3v0257319, Lj3g3v1340290, Lj6g3v1093580, Lj2g3v0000010, Lj4g3v2120340, Lj3g3v0948970, Lj0g3v0098939, Lj2g3v1014130, Lj0g3v0200829, Lj0g3v0103759, Lj1g3v1787670, Lj4g3v0669810, Lj6g3v1463950, Lj0g3v0150279, Lj0g3v0216419, Lj5g3v1326740, Lj3g3v0339130, Lj1g3v0593740, Lj4g3v0214810, Lj6g3v1995810, Lj0g3v0273119, Lj0g3v0198469, Lj0g3v0194469,
Lj4g3v1389390, Lj2g3v2926410, Lj0g3v0287499.2, Lj4g3v2215190, Lj0g3v0032699, Lj4g3v1748320, Lj6g3v1691050, Lj4g3v0496780, Lj1g3v2313040, Lj1g3v3943550, Lj1g3v4446970, Lj2g3v0694670, Lj4g3v0281050, Lj2g3v3315630, Lj2g3v2013140, Lj3g3v0807810, Lj0g3v0077409, Lj5g3v1131870, Lj1g3v0526490, Lj0g3v0184689, Lj0g3v0263489, Lj0g3v0268489, Lj1g3v0268500, Lj0g3v0110969, Lj3g3v0755190,
Lj2g3v3316680, Lj0g3v0135139, Lj0g3v0076969, Lj0g3v0232459, Lj3g3v0290410, Lj1g3v0786100, Lj0g3v0107329, Lj4g3v2337960, Lj4g3v1151770, Lj1g3v2938530, Lj0g3v0266019, Lj1g3v4528460, Lj1g3v4139590, Lj0g3v0277389, Lj0g3v0245139, Lj1g3v4753410, Lj4g3v2016150, Lj2g3v1550300, Lj5g3v1864530, Lj3g3v3752180, Lj0g3v0064099, Lj1g3v2173060, Lj3g3v2575990, Lj3g3v2317970, Lj3g3v2850090,
Lj2g3v2183350, Lj4g3v1286140, Lj6g3v0857930, Lj3g3v0462080, Lj1g3v0764460, Lj3g3v1407490, Lj1g3v0579660, Lj2g3v0740640, Lj4g3v1720890, Lj0g3v0182029, Lj4g3v1286080, Lj1g3v3182270, Lj3g3v2949670, Lj0g3v0079479, Lj2g3v1155250, Lj0g3v0144849, Lj0g3v0200219, Lj5g3v1533310, Lj1g3v3439000, Lj0g3v0283149, Lj3g3v1340410, Lj2g3v3337620, Lj0g3v0093899, Lj2g3v2986060, Lj0g3v0286649,
Lj0g3v0046809, Lj0g3v0013619, Lj0g3v0055519, Lj1g3v3948190, Lj0g3v0184969, Lj0g3v0128359, Lj5g3v2045770, Lj5g3v1497970, Lj0g3v0068409, Lj5g3v0875590, Lj0g3v0197349, Lj0g3v0008239, Lj2g3v1499300, Lj1g3v4717340, Lj3g3v2707710, Lj0g3v0187629, Lj0g3v0202979, Lj3g3v0428700, Lj0g3v0103609, Lj0g3v0249229, Lj0g3v0220689, Lj2g3v3393200, Lj6g3v1995870, Lj2g3v1649210, Lj4g3v0485710,
Lj5g3v2060790, Lj0g3v0151819, Lj1g3v1650190, Lj2g3v0533640, Lj1g3v5035030, Lj1g3v2373590, Lj6g3v1138610, Lj5g3v0844480, Lj1g3v0450090, Lj0g3v0119689, Lj3g3v1642190, Lj1g3v1785500, Lj0g3v0144899, Lj0g3v0041349, Lj2g3v1731290, Lj1g3v4806350, Lj0g3v0130459, Lj0g3v0143749, Lj2g3v3022880, Lj5g3v1236720, Lj0g3v0254829, Lj4g3v1330580, Lj1g3v1380950, Lj2g3v2315150, Lj0g3v0114709,
Lj1g3v4484140, Lj4g3v1881070, Lj0g3v0251739, Lj1g3v3330480, Lj1g3v4093300, Lj0g3v0100929, Lj1g3v0095010, Lj2g3v1828810, Lj0g3v0197849, Lj0g3v0283139, Lj3g3v3639720, Lj1g3v2582190, Lj0g3v0067259, Lj4g3v1034370, Lj0g3v0152249, Lj4g3v1880800, Lj2g3v1168790, Lj3g3v0966520, Lj0g3v0272039, Lj3g3v3363520, Lj0g3v0111069, Lj0g3v0148539, Lj0g3v0125319, Lj2g3v3090620, Lj2g3v3336070,
Lj1g3v0715620, Lj0g3v0110109, Lj2g3v1024070, Lj0g3v0192099, Lj5g3v1412910, Lj0g3v0032779, Lj2g3v3106150, Lj3g3v0948480, Lj1g3v2862520, Lj0g3v0205169, Lj3g3v3053420, Lj1g3v2626080, Lj2g3v2124260, Lj1g3v4862700, Lj0g3v0221289, Lj0g3v0153679, Lj1g3v1788100, Lj4g3v0772180, Lj6g3v0040350, Lj1g3v1183580, Lj5g3v2045280, Lj2g3v0777420, Lj0g3v0198979, Lj1g3v3329920, Lj5g3v1796890,
Lj0g3v0095969, Lj2g3v3021750, Lj5g3v0615350, Lj6g3v0433850, Lj4g3v0002140, Lj0g3v0141989, Lj1g3v0270420, Lj3g3v0966430, Lj0g3v0267279, Lj1g3v0268960, Lj0g3v0231989, Lj2g3v3164120, Lj1g3v2052970, Lj0g3v0022959, Lj3g3v0600590, Lj3g3v1789220, Lj1g3v3116500, Lj1g3v2724940, Lj4g3v2214960, Lj1g3v4554480, Lj3g3v0270500, Lj0g3v0060989, Lj5g3v0106010, Lj0g3v0203899, Lj0g3v0265329,
Lj0g3v0275979, Lj0g3v0139279, Lj0g3v0206079, Lj0g3v0162519, Lj2g3v3222860, Lj5g3v0670580, Lj0g3v0041969, Lj4g3v2313640, Lj1g3v3594960, Lj5g3v1170980, Lj0g3v0121999, Lj0g3v0064959, Lj5g3v1341910, Lj0g3v0137109, Lj0g3v0068029, Lj2g3v1468560, Lj0g3v0071739, Lj1g3v2559460, Lj0g3v0200769, Lj4g3v1983670, Lj6g3v1093410, Lj3g3v2042220, Lj4g3v1345710, Lj6g3v1692520, Lj5g3v1208310,
Lj1g3v4955240, Lj3g3v0462110, Lj4g3v0644020, Lj6g3v1078240, Lj2g3v0227070, Lj0g3v0235569, Lj2g3v0632150, Lj6g3v1573470, Lj0g3v0268079, Lj4g3v1108140, Lj1g3v3126650, Lj3g3v2443250, Lj3g3v3557040, Lj0g3v0083369, Lj2g3v3319020, Lj5g3v0409290, Lj2g3v0636170, Lj6g3v1382210, Lj2g3v2485720, Lj4g3v1108090, Lj0g3v0266709, Lj0g3v0081049, Lj0g3v0224409, Lj4g3v2989060, Lj0g3v0179879,
Lj0g3v0068219, Lj3g3v3748890, Lj4g3v0654150, Lj0g3v0121039, Lj0g3v0266619, Lj0g3v0228819, Lj6g3v1050170, Lj1g3v2823890, Lj3g3v2904060, Lj0g3v0089729, Lj5g3v1117270, Lj0g3v0097679, Lj0g3v0054459, Lj0g3v0142119, Lj2g3v0632070, Lj4g3v1097270, Lj2g3v3088350, Lj0g3v0174339, Lj2g3v0636400, Lj0g3v0217369, Lj0g3v0083629, Lj2g3v2089560, Lj6g3v0434000, Lj1g3v0948740, Lj0g3v0088489,
Lj1g3v2953470, Lj1g3v0268940, Lj0g3v0254089, Lj0g3v0287069, Lj0g3v0059789, Lj0g3v0196529, Lj0g3v0150799, Lj3g3v1393760, Lj0g3v0158409, Lj0g3v0179019, Lj6g3v2116880, Lj0g3v0089929, Lj2g3v0439120, Lj5g3v1697500, Lj3g3v0966300, Lj0g3v0250539, Lj1g3v3975530, Lj1g3v3384740, Lj3g3v1204580, Lj5g3v1371540, Lj5g3v1062520, Lj2g3v1717660, Lj0g3v0110299, Lj4g3v0120410, Lj0g3v0103949,
Lj5g3v1131970, Lj0g3v0022829, Lj1g3v0411520, Lj0g3v0168229, Lj4g3v0409480, Lj0g3v0035399, Lj0g3v0210419, Lj1g3v0984120, Lj1g3v1183390, Lj0g3v0231459, Lj0g3v0187609, Lj0g3v0008259, Lj0g3v0250069, Lj0g3v0119909, Lj6g3v0817950, Lj0g3v0267089, Lj5g3v2060780, Lj0g3v0160469, Lj4g3v0548750, Lj1g3v4752720, Lj4g3v2468320, Lj2g3v1280030, Lj2g3v0483900, Lj4g3v0484390, Lj0g3v0194359,
Lj0g3v0235339, Lj6g3v1093710, Lj0g3v0043489, Lj0g3v0243089, Lj0g3v0272019, Lj2g3v1119550, Lj0g3v0167579, Lj1g3v2580710, Lj0g3v0198479, Lj4g3v0147770, Lj4g3v2963450, Lj5g3v0322410, Lj0g3v0257069, Lj0g3v0206049, Lj5g3v0279370, Lj0g3v0008699, Lj0g3v0126949, Lj4g3v1881000, Lj0g3v0054609, Lj6g3v1691350, Lj4g3v2573660, Lj3g3v0966320, Lj1g3v3833940, Lj0g3v0032169, Lj0g3v0001579,
Lj2g3v2135930, Lj3g3v1716740, Lj3g3v2970750, Lj1g3v4419780, Lj4g3v2214810, Lj1g3v3975190, Lj0g3v0094339, Lj3g3v1131280, Lj4g3v0340660, Lj0g3v0274109, Lj5g3v2057440, Lj4g3v1389200, Lj0g3v0003559, Lj0g3v0067479, Lj0g3v0148209, Lj5g3v0626650, Lj3g3v0787270, Lj2g3v1468220, Lj3g3v1461450, Lj0g3v0189569, Lj3g3v0258350, Lj6g3v2171900, Lj0g3v0226649, Lj0g3v0179979, Lj0g3v0155729,
Lj2g3v2001820, Lj4g3v1440690, Lj5g3v0473530, Lj1g3v1090900, Lj2g3v1349120, Lj1g3v0395860, Lj0g3v0276349, Lj1g3v0672350, Lj1g3v0841520, Lj5g3v0466010, Lj3g3v2484070, Lj5g3v0615330, Lj5g3v1015850, Lj1g3v4139420, Lj1g3v2631950, Lj6g3v2232280, Lj0g3v0141059, Lj2g3v0635870, Lj0g3v0035539, Lj2g3v0063990, Lj0g3v0020309, Lj0g3v0005459, Lj6g3v1313040, Lj0g3v0226569, Lj0g3v0112099,
Lj0g3v0090529, Lj0g3v0284789, Lj0g3v0154669, Lj5g3v0642680, Lj0g3v0127449, Lj1g3v4579080, Lj1g3v3116420, Lj4g3v0073480, Lj5g3v0841190, Lj3g3v0680280, Lj4g3v1720860, Lj1g3v0131280, Lj3g3v2983930, Lj0g3v0012329, Lj1g3v4012610, Lj4g3v1108330, Lj1g3v0411400, Lj5g3v2045140, Lj0g3v0148619, Lj5g3v2244590, Lj4g3v2573650, Lj2g3v1731300, Lj0g3v0095409, Lj0g3v0233989, Lj3g3v1631910,
Lj0g3v0068119, Lj4g3v0335830, Lj6g3v1214010, Lj5g3v0279310, Lj0g3v0178279, Lj0g3v0279499, Lj0g3v0199789, Lj5g3v1355040, Lj0g3v0068419, Lj5g3v0670570, Lj5g3v2288480, Lj3g3v2838520, Lj0g3v0232539, Lj1g3v1363380, Lj0g3v0141119, Lj5g3v0802990, Lj2g3v0727370, Lj3g3v1983440, Lj0g3v0264029, Lj0g3v0140469, Lj0g3v0231759, Lj3g3v2484060, Lj1g3v3441340, Lj3g3v3259390, Lj4g3v1412060,
Lj4g3v2139260, Lj0g3v0006599, Lj3g3v1403950, Lj1g3v1207760, Lj2g3v3335050, Lj0g3v0248049, Lj4g3v2978970, Lj4g3v1108350, Lj6g3v1765590, Lj1g3v0569360, Lj4g3v3082790, Lj2g3v1404810, Lj3g3v3085720, Lj4g3v2267480, Lj5g3v1631050, Lj1g3v2301880, Lj3g3v2691710, Lj3g3v0381680, Lj4g3v1223780, Lj0g3v0079559, Lj0g3v0269709, Lj1g3v0841570, Lj0g3v0287749, Lj1g3v3705000, Lj1g3v3358730,
Lj0g3v0067899, Lj1g3v4697630, Lj1g3v0411410, Lj2g3v1377640, Lj6g3v0227470, Lj0g3v0103339, Lj3g3v1261030, Lj4g3v2605910, Lj3g3v1665820, Lj5g3v0068790, Lj3g3v1132690, Lj1g3v1039390, Lj3g3v0684930, Lj2g3v0766510, Lj3g3v0630330, Lj0g3v0115489, Lj1g3v4763740, Lj6g3v1216250, Lj0g3v0158429, Lj4g3v0685430, Lj5g3v0612050, Lj1g3v0270400, Lj4g3v0336800, Lj1g3v3641850, Lj2g3v0914150,
Lj0g3v0256679, Lj5g3v1174390, Lj3g3v0513020, Lj0g3v0245459, Lj4g3v0537660, Lj3g3v2172680, Lj5g3v0391450, Lj0g3v0070999, Lj1g3v1500490, Lj2g3v0635750, Lj5g3v1004280, Lj0g3v0061469, Lj1g3v2095780, Lj3g3v1341630, Lj0g3v0038439, Lj1g3v3892370, Lj0g3v0267549, Lj0g3v0102829, Lj6g3v0938070, Lj4g3v2678610, Lj0g3v0139879, Lj2g3v0571610, Lj6g3v1630000, Lj0g3v0205989, Lj2g3v1203520,
Lj3g3v0478110, Lj0g3v0092119, Lj0g3v0130829, Lj3g3v1472530, Lj3g3v1340340, Lj0g3v0240509, Lj0g3v0103019, Lj3g3v3085790, Lj5g3v0310150, Lj3g3v1642110, Lj1g3v2096230, Lj0g3v0083859, Lj2g3v1024280, Lj0g3v0081289, Lj1g3v0049870, Lj3g3v1440200, Lj1g3v3441400, Lj0g3v0266029, Lj0g3v0244449, Lj5g3v1014750, Lj0g3v0134629, Lj4g3v2692070, Lj2g3v1659250, Lj1g3v4931400, Lj3g3v1770610,
Lj1g3v4956550, Lj3g3v1294600, Lj2g3v0808880, Lj1g3v1755650, Lj1g3v4804120, Lj2g3v1550250, Lj4g3v0644090, Lj0g3v0117049, Lj3g3v2054390, Lj2g3v1068490, Lj0g3v0003589, Lj2g3v0636990, Lj3g3v2317920, Lj5g3v0510960, Lj3g3v1297190, Lj3g3v2904040, Lj1g3v0465590, Lj2g3v1705470, Lj0g3v0151979, Lj6g3v1126240, Lj4g3v0153820, Lj5g3v2058600, Lj3g3v0439790, Lj3g3v2296580, Lj1g3v0415390,
Lj3g3v3639570, Lj2g3v0136350, Lj2g3v3318780, Lj2g3v3339020, Lj0g3v0200659, Lj6g3v2006050, Lj2g3v3393220, Lj1g3v2953730, Lj0g3v0138169, Lj3g3v2693330, Lj0g3v0125979, Lj0g3v0242779, Lj6g3v0524090, Lj4g3v1335360, Lj0g3v0193409, Lj4g3v2406420, Lj5g3v0525270, Lj3g3v1993750, Lj0g3v0184149, Lj2g3v3086520, Lj1g3v3172180, Lj1g3v2941870, Lj2g3v2002520, Lj5g3v0526540, Lj2g3v1156690,
Lj1g3v2373520, Lj4g3v2704870, Lj0g3v0121879, Lj1g3v2036400, Lj2g3v1455000, Lj1g3v3116580, Lj2g3v2376960, Lj0g3v0210799, Lj5g3v1015580, Lj5g3v2259650, Lj3g3v3527200, Lj0g3v0130479, Lj4g3v0462460, Lj0g3v0129769, Lj1g3v2938570, Lj3g3v0718580, Lj4g3v1212390, Lj6g3v1966830, Lj0g3v0189519, Lj0g3v0274769, Lj0g3v0058559, Lj1g3v2627450, Lj1g3v1525940, Lj0g3v0209149, Lj5g3v0403740,
Lj0g3v0206579, Lj5g3v0681180, Lj0g3v0179199, Lj2g3v2377020, Lj0g3v0213189, Lj5g3v0875780, Lj5g3v1548850, Lj3g3v1378310, Lj0g3v0163059, Lj3g3v1048880, Lj1g3v2227470, Lj0g3v0284969, Lj2g3v1659340, Lj4g3v2976910, Lj0g3v0072669, Lj0g3v0131879, Lj1g3v4790820, Lj0g3v0143019, Lj4g3v1894740, Lj0g3v0199549, Lj2g3v0716040, Lj2g3v1693180, Lj6g3v0607210, Lj2g3v0635610, Lj3g3v1790310,
Lj3g3v3639030, Lj0g3v0226689, Lj6g3v1692720, Lj2g3v0636520, Lj2g3v0813560, Lj2g3v2088370, Lj4g3v2765490, Lj0g3v0076429, Lj5g3v1548840, Lj4g3v0462540, Lj1g3v2267230, Lj4g3v1331720, Lj2g3v1985360, Lj0g3v0190099, Lj3g3v1064730, Lj1g3v3591750, Lj4g3v1438560, Lj2g3v2876150, Lj1g3v4790850, Lj0g3v0015169, Lj3g3v3056720, Lj3g3v1983540, Lj3g3v1957970, Lj2g3v2905030, Lj3g3v0965760,
Lj5g3v0433780, Lj2g3v2509020, Lj0g3v0138469, Lj3g3v2887020, Lj0g3v0000379, Lj6g3v0925900, Lj1g3v2035320, Lj6g3v1966610, Lj1g3v1079740, Lj4g3v0365680, Lj0g3v0248919, Lj0g3v0243249, Lj0g3v0169639, Lj1g3v0589810, Lj5g3v1208030, Lj0g3v0072879, Lj3g3v3363050, Lj2g3v0195430, Lj3g3v1665810, Lj4g3v0484790, Lj4g3v2406430, Lj1g3v0318460, Lj6g3v1139650, Lj2g3v3337180, Lj2g3v3315610,
Lj0g3v0046569, Lj5g3v1853250, Lj0g3v0094369, Lj3g3v0950770, Lj0g3v0158739, Lj2g3v0276680, Lj1g3v2977060, Lj1g3v4931330, Lj2g3v0743160, Lj0g3v0040429, Lj0g3v0114719, Lj1g3v3063980, Lj2g3v0276750, Lj5g3v1533510, Lj4g3v1539310, Lj5g3v1749320, Lj6g3v0000070, Lj1g3v4565050, Lj5g3v0802940, Lj0g3v0034479, Lj5g3v1014790, Lj1g3v3642120, Lj0g3v0129499, Lj0g3v0118599, Lj4g3v1223830,
Lj1g3v4763820, Lj0g3v0038749, Lj3g3v1238860, Lj1g3v0984210, Lj1g3v3441390, Lj0g3v0163939, Lj1g3v1525960, Lj0g3v0142709, Lj3g3v2693340, Lj1g3v4696560, Lj1g3v4718520, Lj1g3v1376660, Lj4g3v0975470, Lj6g3v1093400, Lj0g3v0169469, Lj1g3v0095040, Lj5g3v0108630, Lj0g3v0048479, Lj0g3v0254879, Lj1g3v1798520, Lj2g3v1013070, Lj4g3v0216620, Lj0g3v0145949, Lj3g3v1225610, Lj2g3v1019940,
Lj3g3v0381700, Lj6g3v0184210, Lj6g3v1093330, Lj1g3v3975720, Lj0g3v0097459, Lj4g3v1489350, Lj0g3v0276749, Lj2g3v0604380, Lj0g3v0135389, Lj0g3v0183909, Lj0g3v0263979, Lj1g3v4528530, Lj6g3v1904470, Lj0g3v0228219, Lj0g3v0111549, Lj0g3v0113609, Lj0g3v0164929, Lj4g3v2215440, Lj0g3v0193619, Lj2g3v1985210, Lj4g3v0450260, Lj0g3v0092219, Lj1g3v0861750, Lj0g3v0276289, Lj0g3v0288469,
Lj3g3v0017520, Lj0g3v0169339, Lj1g3v1648820, Lj5g3v0962330, Lj6g3v0803350, Lj0g3v0077679, Lj2g3v2904660, Lj4g3v1329690, Lj1g3v1219100, Lj0g3v0142409, Lj0g3v0063279, Lj4g3v0485920, Lj4g3v2263920, Lj5g3v1129640, Lj2g3v0632600, Lj0g3v0111489, Lj3g3v0349280, Lj2g3v3007400, Lj6g3v1915640, Lj3g3v0742540, Lj6g3v1880030, Lj3g3v1527790, Lj0g3v0244419, Lj0g3v0280879, Lj4g3v0911390,
Lj0g3v0226469, Lj1g3v0651960, Lj0g3v0049469, Lj6g3v1629470, Lj1g3v3018850, Lj6g3v0925810, Lj0g3v0153569, Lj3g3v0719870, Lj2g3v0621170, Lj3g3v1293370, Lj3g3v2575770, Lj1g3v4024040, Lj0g3v0126489, Lj2g3v1415100, Lj4g3v0770840, Lj0g3v0002609, Lj3g3v2948590, Lj0g3v0192739, Lj3g3v1015470, Lj3g3v0428620, Lj1g3v3833960, Lj5g3v1205500, Lj6g3v0528540, Lj0g3v0193599, Lj4g3v0353390,
Lj1g3v4646620, Lj5g3v1015790, Lj1g3v4713050, Lj2g3v1439550, Lj0g3v0174049, Lj0g3v0255779, Lj0g3v0135619, Lj0g3v0173079, Lj0g3v0287089, Lj2g3v1034680, Lj4g3v3099180, Lj6g3v1995890, Lj3g3v1953560, Lj0g3v0179869, Lj0g3v0148529, Lj2g3v2416030, Lj0g3v0134709, Lj0g3v0182379, Lj3g3v3360960, Lj0g3v0138179, Lj3g3v0381620, Lj0g3v0012229, Lj0g3v0057449, Lj0g3v0161479, Lj0g3v0244999,
Lj6g3v1838430, Lj4g3v1062270, Lj0g3v0255789, Lj1g3v0129710, Lj3g3v2737580, Lj3g3v2576940, Lj6g3v0927620, Lj1g3v4931680, Lj1g3v0672120, Lj1g3v4554470, Lj1g3v1785700, Lj0g3v0151889, Lj6g3v1077240, Lj0g3v0068929, Lj0g3v0248089, Lj4g3v1130570, Lj6g3v1879980, Lj3g3v2921090, Lj0g3v0002179, Lj0g3v0145299, Lj6g3v0524080, Lj3g3v3237890, Lj1g3v3438860, Lj3g3v0718330, Lj6g3v0716620,
Lj2g3v0276650, Lj1g3v0264350, Lj3g3v1876220, Lj0g3v0235199, Lj0g3v0016299, Lj2g3v2124920, Lj4g3v1108360, Lj1g3v1786060, Lj4g3v1725050, Lj2g3v0136380, Lj4g3v2468330, Lj0g3v0045699, Lj0g3v0221269, Lj0g3v0081599, Lj3g3v2693480, Lj1g3v3103810, Lj1g3v0413590, Lj2g3v3318820, Lj5g3v1073710, Lj6g3v0184470, Lj3g3v2576450, Lj0g3v0127479, Lj6g3v0935860, Lj0g3v0272969, Lj0g3v0013399,
Lj5g3v0509670, Lj0g3v0184369, Lj0g3v0159119, Lj0g3v0242939, Lj3g3v1770710, Lj0g3v0067279, Lj0g3v0118269, Lj5g3v0659460, Lj1g3v1380990, Lj2g3v1984690, Lj6g3v1093280, Lj0g3v0146539, Lj3g3v2330850, Lj0g3v0288519, Lj1g3v1733530, Lj5g3v0521130, Lj6g3v0920760, Lj2g3v3339730, Lj0g3v0228559, Lj0g3v0195439, Lj2g3v1022290, Lj0g3v0243879, Lj1g3v0705360, Lj2g3v1968450, Lj1g3v0244500,
Lj0g3v0248349, Lj1g3v0415800, Lj4g3v2267610, Lj6g3v0180310, Lj3g3v0421660, Lj2g3v0604220, Lj6g3v1177320, Lj0g3v0269209, Lj1g3v4918570, Lj4g3v2834070, Lj5g3v1212600, Lj1g3v0409010, Lj4g3v1876820, Lj2g3v1984100, Lj4g3v0120280, Lj5g3v2045090, Lj3g3v0323200, Lj1g3v3891840, Lj0g3v0238529, Lj2g3v0000080, Lj0g3v0280699, Lj4g3v0388270, Lj5g3v0403750, Lj4g3v1720870, Lj4g3v1335370,
Lj1g3v4902140, Lj0g3v0048069, Lj0g3v0131969, Lj3g3v1404010, Lj0g3v0057119, Lj0g3v0220369, Lj0g3v0270039, Lj6g3v1812150, Lj2g3v1292160, Lj3g3v1959010, Lj0g3v0222579, Lj1g3v4728940, Lj0g3v0098019, Lj2g3v2659320, Lj0g3v0017309, Lj3g3v3315960, Lj2g3v1142940, Lj6g3v1104990, Lj3g3v2850100, Lj0g3v0244319, Lj1g3v0128980, Lj6g3v0819120, Lj0g3v0125019, Lj3g3v3639010, Lj1g3v2139520,
Lj2g3v1985200, Lj4g3v1683180, Lj0g3v0055019, Lj6g3v0413690, Lj3g3v2532260, Lj5g3v0196930, Lj0g3v0086819, Lj6g3v0777250, Lj0g3v0021409, Lj1g3v2557410, Lj1g3v2581010, Lj2g3v0795770, Lj3g3v1313790, Lj2g3v2661770, Lj0g3v0159469, Lj0g3v0011109, Lj1g3v5034450, Lj0g3v0258099, Lj1g3v3766060, Lj0g3v0001569, Lj4g3v0119850, Lj1g3v4753130, Lj1g3v0416100, Lj0g3v0001829, Lj0g3v0136699,
Lj0g3v0183739, Lj4g3v1107790, Lj2g3v1034750, Lj3g3v1876240, Lj0g3v0283959, Lj1g3v3678870, Lj4g3v2400680, Lj4g3v0450110, Lj5g3v2045080, Lj0g3v0275709, Lj2g3v0694720, Lj0g3v0080339, Lj2g3v1805140, Lj3g3v1113060, Lj0g3v0138849, Lj0g3v0109609, Lj0g3v0249369, Lj0g3v0066249, Lj4g3v2015140, Lj4g3v0793360, Lj5g3v2099720, Lj3g3v0966100, Lj0g3v0120359, Lj0g3v0250569, Lj3g3v1770690,
Lj3g3v1113630, Lj2g3v0078830, Lj0g3v0059019, Lj0g3v0238569, Lj0g3v0259659, Lj5g3v2288540, Lj3g3v3375970, Lj1g3v4226660, Lj1g3v0984220, Lj3g3v1834120, Lj0g3v0056919, Lj0g3v0097909, Lj3g3v1059060, Lj3g3v1631570, Lj4g3v1983690, Lj0g3v0270709, Lj0g3v0235029, Lj0g3v0278889, Lj5g3v2045450, Lj2g3v3315620, Lj0g3v0243239, Lj1g3v4668090, Lj4g3v2406440, Lj0g3v0122439, Lj1g3v2626110

Regulon: Lj6g3v0841450 targets
